Tetracycline biosynthesis in Anabaena variabilis (strain ATCC 29413 / PCC 7937)
Subsystem of Path2Models BMID000000140898, a genome-scale metabolic model of Anabaena variabilis (strain ATCC 29413 / PCC 7937). It holds 1 reaction and 4 genes.
The model assigns no subsystems; reactions are grouped by the KEGG pathway of their KEGG reaction, so a group may be only a fragment of its pathway. Arrows are two-way because the pipeline did not curate directions.

1. Acetyl-CoA:carbon-dioxide ligase (ADP-forming) (MNXR358_i), EC 6.4.1.2
   H(+) + malonyl-CoA(5-) + ADP + phosphate <=> acetyl-CoA(4-) + ATP + bicarbonate  (intracellular)
   Genes: Ava_0185 or Ava_0516 or Ava_2314 or Ava_2535
   KEGG R00742